Pathway: Motor proteins - Xiphophorus maculatus (southern platyfish)
KEGG pathway xma04814
Organism: Xiphophorus maculatus (southern platyfish) (Eukaryotes > Animals > Fishes > other Teleostei)
Derived from the reference map by orthology, which does not show that the pathway is active here.
Class: Cellular Processes > Cell motility

Genes
  dync1h1 (102224928): cytoplasmic dynein 1 heavy chain 1 isoform X1 [K10413]
  dync2h1 (102220918): cytoplasmic dynein 2 heavy chain 1 isoform X1 [K10414]
  102216642: cytoplasmic dynein 1 intermediate chain 2-like isoform X2 [K10415]
  dync1i2a (102234260): cytoplasmic dynein 1 intermediate chain 2-like isoform X2 [K10415]
  dync1i1a (102220424): cytoplasmic dynein 1 intermediate chain 1 isoform X3 [K10415]
  dync1li1 (102236636): cytoplasmic dynein 1 light intermediate chain 1-like [K10416]
  dync1li2 (102231867): cytoplasmic dynein 1 light intermediate chain 2 isoform X3 [K10416]
  dync2li1 (102232620): cytoplasmic dynein 2 light intermediate chain 1 [K10417]
  dynll1 (102224538): dynein light chain 2, cytoplasmic-like [K10418]
  dynll2a (102236607): dynein light chain 2, cytoplasmic [K10418]
  dynll2b (102227793): dynein light chain 2, cytoplasmic-like [K10418]
  102228081: dynein light chain roadblock-type 1-like [K10419]
  102228332: dynein light chain roadblock-type 1 [K10419]
  dynlrb2 (102225912): dynein light chain roadblock-type 2 [K10419]
  dynlt3 (102232341): dynein light chain Tctex-type 3 [K10420]
  dynlt1b (102237012): dynein light chain Tctex-type 1 [K10420]
  102233096: dynein light chain Tctex-type 1-like [K10420]
  102225569: tctex1 domain-containing protein 1-like [K25421]
  dnah7 (102216740): dynein heavy chain 7, axonemal [K10408]
  dnah9 (102234985): dynein heavy chain 9, axonemal isoform X1 [K10408]
  dnah12 (102220862): dynein heavy chain 12, axonemal isoform X1 [K10408]
  dnah8 (102226113): dynein heavy chain 8, axonemal [K10408]
  dnah10 (102223002): dynein heavy chain 10, axonemal [K10408]
  dnah9l (102235794): dynein heavy chain 11, axonemal-like [K10408]
  si:dkey-233k19.3 (102221507): dynein heavy chain 11, axonemal-like [K10408]
  dnah5 (102220208): dynein heavy chain 5, axonemal [K10408]
  dnah3 (102234779): dynein heavy chain 3, axonemal [K10408]
  dnah2 (102224369): dynein heavy chain 2, axonemal [K10408]
  dnah1 (102234611): dynein heavy chain 1, axonemal [K10408]
  dnai1.2 (102235026): dynein intermediate chain 1, axonemal [K10409]
  dnai2b (102231521): dynein intermediate chain 2, axonemal [K11143]
  dnai3 (102227182): WD repeat-containing protein 63 [K24722]
  dnai4 (102218912): WD repeat-containing protein 78 [K24723]
  102216802: WD repeat-containing protein 78-like [K24723]
  dnali1 (102230514): axonemal dynein light intermediate polypeptide 1 isoform X2 [K10410]
  dnal1 (102219472): dynein light chain 1, axonemal [K10411]
  dnal4 (102231362): dynein light chain 4, axonemal [K10412]
  dctn1b (102238322): dynactin subunit 1 isoform X3 [K04648]
  102224407: dynactin subunit 1-like isoform X1 [K04648]
  dctn2 (102237333): dynactin subunit 2 isoform X3 [K10424]
  dctn3 (102230272): dynactin subunit 3 [K10425]
  dctn4 (102237498): dynactin subunit 4 isoform X1 [K10426]
  dctn5 (102228124): dynactin subunit 5 [K10427]
  dctn6 (102236166): dynactin subunit 6 [K10428]
  102225238: dynactin subunit 6-like [K10428]
  actr1b (102228756): beta-centractin [K16575]
  actr10 (102221583): actin-related protein 10 [K16576]
  capza2 (102217961): F-actin-capping protein subunit alpha-2 [K10364]
  capza1b (102218227): F-actin-capping protein subunit alpha-1 [K10364]
  capzb (102234141): F-actin-capping protein subunit beta isoform X2 [K10365]
  bicdl2 (102217030): BICD family-like cargo adapter 2 isoform X1 [K16756]
  si:ch211-235m3.5 (106699685): BICD family-like cargo adapter 1 [K16756]
  bicdl1 (102230196): BICD family-like cargo adapter 1 isoform X1 [K16756]
  hook3 (102225922): protein Hook homolog 3 isoform X4 [K16536]
  102234423: tubulin alpha-1B chain [K07374]
  102223550: tubulin alpha chain [K07374]
  102224061: tubulin alpha chain-like [K07374]
  102217094: tubulin alpha-1A chain [K07374]
  102217348: tubulin alpha-1B chain-like isoform X2 [K07374]
  102226394: tubulin alpha chain-like [K07374]
  tuba5 (102218092): tubulin alpha-8 chain-like [K07374]
  102223804: tubulin alpha-1C chain-like [K07374]
  tuba4a (102223433): tubulin alpha-4A chain [K07374]
  102224440: tubulin alpha-1B chain-like [K07374]
  102221968: tubulin alpha-1C chain-like [K07374]
  102217235: tubulin alpha chain-like [K07374]
  102223894: tubulin alpha-1B chain-like [K07374]
  106700148: tubulin alpha-1B chain-like [K07374]
  102226042: tubulin beta chain-like isoform X1 [K07375]
  102217151: tubulin beta-4B chain-like isoform X2 [K07375]
  102231664: tubulin beta chain-like [K07375]
  tubb5 (102232796): tubulin beta chain [K07375]
  102228617: tubulin beta-4B chain-like [K07375]
  tubb4bl (102229930): tubulin beta-4B chain-like [K07375]
  102226155: tubulin beta-4B chain-like [K07375]
  102230583: tubulin beta-4B chain isoform X1 [K07375]
  102237703: tubulin beta chain-like [K07375]
  102236594: tubulin beta-1 chain [K07375]
  tubb4b (102228734): tubulin beta-4B chain [K07375]
  111610383: tubulin beta chain-like [K07375]
  tubg1 (102224984): tubulin gamma-1 chain [K10389]
  tubd1 (102237189): tubulin delta chain [K10390]
  tube1 (102220807): tubulin epsilon chain [K10391]
  kif5aa (102231314): kinesin heavy chain-like [K10396; EC 5.6.1.3]
  102224761: kinesin heavy chain [K10396; EC 5.6.1.3]
  102222665: kinesin heavy chain-like [K10396; EC 5.6.1.3]
  102235968: kinesin-1 heavy chain [K10396; EC 5.6.1.3]
  kif5b (102237623): kinesin-1 heavy chain isoform X2 [K10396; EC 5.6.1.3]
  kif5ab (102230096): kinesin heavy chain isoform X2 [K10396; EC 5.6.1.3]
  klc1b (102233978): kinesin light chain 1 isoform X5 [K10407]
  klc3 (102225315): kinesin light chain 1-like isoform X1 [K10407]
  klc1a (102235667): kinesin light chain 1 isoform X5 [K10407]
  klc2 (102234750): kinesin light chain 2 isoform X1 [K10407]
  kif3a (102219873): kinesin-like protein KIF3A isoform X2 [K10394]
  kif3b (102232460): kinesin-like protein KIF3B [K20196]
  102235632: kinesin-associated protein 3-like [K25388]
  kifap3a (102230041): kinesin-associated protein 3 isoform X1 [K25388]
  kif3c (102234436): kinesin-like protein KIF3C [K20197]
  kif3cb (102229400): kinesin-like protein KIF3B [K20197]
  kif17 (102225452): kinesin-like protein KIF17 isoform X2 [K20198]
  kif1b (102227622): kinesin-like protein KIF1B isoform X1 [K10392]
  kif1aa (102225825): kinesin-like protein KIF1A isoform X3 [K10392]
  kif1ab (102218078): kinesin-like protein KIF1A isoform X5 [K10392]
  kif1c (102225243): kinesin-like protein KIF1C [K10392]
  kif13ba (102237530): kinesin-like protein KIF13B isoform X1 [K17914]
  kif13a (102235825): kinesin-like protein KIF13A isoform X2 [K17914]
  kif13b (102233541): kinesin-like protein KIF13B isoform X1 [K17914]
  kif14 (102235726): kinesin-like protein KIF14 [K17915]
  kif16ba (102225398): kinesin-like protein KIF16B isoform X1 [K17916]
  102230698: kinesin-like protein KIF16B [K17916]
  111606535: uncharacterized protein LOC111606535 [K17916]
  stard9 (102222769): stAR-related lipid transfer protein 9 [K16491]
  kif4 (102225792): chromosome-associated kinesin KIF4-like [K10395]
  kif7 (102226675): kinesin-like protein KIF7 [K18806]
  kif21a (102221868): kinesin-like protein KIF21A isoform X1 [K24185]
  102234227: kinesin-like protein KIF21A isoform X1 [K24185]
  kif21b (102218349): kinesin-like protein KIF21B isoform X1 [K24185]
  kif27 (102224627): kinesin-like protein KIF27 [K24186]
  kif11 (102230504): kinesin-like protein KIF11 isoform X1 [K10398]
  106700311: kinesin-like protein KIF11 [K10398]
  kif20a (102220950): kinesin-like protein KIF20A isoform X1 [K10402]
  kif20b (102218030): kinesin-like protein KIF20B isoform X1 [K10402]
  zgc:56231 (102222550): kinesin-like protein KIF20A isoform X1 [K10402]
  102221346: kinesin-like protein KIF20A [K10402]
  kif23 (102222800): kinesin-like protein KIF23 isoform X1 [K17387]
  cenpe (102231121): centromere-associated protein E isoform X1 [K11498]
  kif18a (102229543): kinesin-like protein KIF18A [K10401]
  kif19 (102238363): kinesin-like protein KIF19 [K26157]
  kif6 (102232702): kinesin-like protein KIF6 [K10397]
  kif22 (102231006): kinesin-like protein KIF22 [K10403]
  102224437: kinesin-like protein KIF26A [K10404]
  kif26ba (102232858): kinesin-like protein KIF26B isoform X1 [K10404]
  kif26ab (102224400): kinesin-like protein KIF26A isoform X1 [K10404]
  kif26bb (102222219): kinesin-like protein KIF26B [K10404]
  kif15 (102228112): kinesin-like protein KIF15 [K10400]
  kif2a (102230810): kinesin-like protein KIF2A isoform X2 [K10393]
  102228162: kinesin-like protein KIF2A [K10393]
  kif2c (102217401): kinesin-like protein KIF2C [K10393]
  111610260: uncharacterized protein LOC111610260 [K10393]
  kifc1 (102222950): kinesin-like protein KIFC1 [K10405; EC 5.6.1.4]
  si:ch211-257p13.3 (102230990): kinesin-like protein KIFC3 isoform X1 [K10406]
  kifc3 (102231643): kinesin-like protein KIFC3 isoform X1 [K10406]
  kifl (102222274): kinesin-like protein KIN-14I isoform X1 [K10406]
  myo1g (102217266): unconventional myosin-Ig-like [K10356]
  myo1c (102235911): unconventional myosin-Ic isoform X4 [K10356]
  myo1hb (102223667): unconventional myosin-Ih-like isoform X1 [K10356]
  102225469: unconventional myosin-Ic-like isoform X1 [K10356]
  myo1eb (102229034): unconventional myosin-Ie-like isoform X1 [K10356]
  myo1b (102231648): unconventional myosin-Ib isoform X1 [K10356]
  myo1ea (102223764): unconventional myosin-Ie isoform X1 [K10356]
  myo1f (102236585): unconventional myosin-If-like [K10356]
  myo1ha (102229940): unconventional myosin-Ih-like isoform X1 [K10356]
  myo1d (102220657): unconventional myosin-Id [K10356]
  myo3b (102225967): myosin-IIIb [K08834; EC 2.7.11.1]
  myo3a (102228729): myosin-IIIa isoform X1 [K08834; EC 2.7.11.1]
  myo5c (102219846): unconventional myosin-Vc isoform X1 [K10357]
  myo5aa (102225555): unconventional myosin-Va isoform X1 [K10357]
  102219593: unconventional myosin-Va-like isoform X1 [K10357]
  si:dkey-110c1.10 (102234667): unconventional myosin-Va-like [K10357]
  myo5b (102217816): unconventional myosin-Vb isoform X1 [K10357]
  myo6b (102223118): unconventional myosin-VI-like [K10358]
  myo6a (102231856): unconventional myosin-VI isoform X1 [K10358]
  102236352: unconventional myosin-VIIa-like isoform X3 [K10359]
  myo7aa (102217549): unconventional myosin-VIIa [K10359]
  myo7ba (102222184): unconventional myosin-VIIb-like [K21868]
  102216410: unconventional myosin-VIIa-like [K21868]
  myo9bl (102227332): unconventional myosin-IXb [K10360]
  myo9aa (102222963): unconventional myosin-IXa isoform X1 [K10360]
  myo10l3 (102225529): unconventional myosin-X-like isoform X1 [K12559]
  myo10 (102232083): unconventional myosin-X [K12559]
  myo15ab (102220193): unconventional myosin-XV-like [K10361]
  myo15b (111609842): myosin XVB [K10361]
  myo15aa (102234448): unconventional myosin-XV isoform X1 [K10361]
  myo16 (102227412): unconventional myosin-XVI isoform X1 [K17481]
  myo18aa (102222876): unconventional myosin-XVIIIa-like isoform X1 [K10362]
  myo18b (102224456): unconventional myosin-XVIIIb isoform X1 [K10362]
  myo18a (102230140): unconventional myosin-XVIIIa isoform X1 [K10362]
  myo19 (102231504): unconventional myosin-XIX isoform X2 [K25838]
  102220390: myosin heavy chain, fast skeletal muscle-like [K24220]
  102233637: myosin heavy chain, fast skeletal muscle-like [K24220]
  102237286: myosin heavy chain, fast skeletal muscle-like [K24220]
  111605768: myosin heavy chain, fast skeletal muscle [K24220]
  102226824: myosin heavy chain, fast skeletal muscle-like [K24220]
  102227480: myosin heavy chain, fast skeletal muscle-like [K24220]
  102227738: myosin heavy chain, fast skeletal muscle-like [K24220]
  102227699: myosin-7B-like [K24220]
  102232954: myosin-7 isoform X1 [K17751]
  102229576: myosin-7-like isoform X1 [K17751]
  102232694: myosin-7 [K17751]
  102230019: myosin-6 [K17751]
  myh10 (102237249): myosin-10 isoform X1 [K10352]
  102223721: myosin-9 isoform X2 [K10352]
  myh11 (102233824): myosin-11 isoform X3 [K10352]
  102225124: myosin-10 isoform X1 [K10352]
  102230362: myosin-9-like [K10352]
  myl1 (102224566): myosin light chain 1, skeletal muscle isoform [K05738]
  myl13 (102217899): myosin light chain 3-like [K12749]
  cmlc1 (102226792): myosin light chain 4-like [K12750]
  myl6 (102236739): myosin light polypeptide 6-like [K12751]
  zgc:153867 (102221965): myosin light polypeptide 6 isoform X1 [K12751]
  myl2b (102221311): myosin regulatory light chain 2, ventricular/cardiac muscle isoform [K10351]
  myl2a (102235799): myosin regulatory light chain 2, ventricular/cardiac muscle isoform isoform X1 [K10351]
  myl7 (102229585): myosin regulatory light chain 2, atrial isoform [K12754]
  myl9b (102224997): myosin regulatory light polypeptide 9 [K12755]
  myl12.2 (102237517): myosin regulatory light polypeptide 9 [K12757]
  myl12.1 (102228027): myosin regulatory light chain 2, smooth muscle minor isoform [K12757]
  mylpfa (102234161): myosin regulatory light chain 2, skeletal muscle isoform-like isoform X1 [K12758]
  mylpfb (102228744): myosin regulatory light chain 2, skeletal muscle isoform [K12758]
  acta2 (102235924): actin, aortic smooth muscle [K12313]
  actc1 (102230365): actin, alpha cardiac muscle 1 [K12314]
  actc1a (102233599): actin, alpha cardiac [K12314]
  acta1b (102225200): actin, alpha skeletal muscle A [K12314]
  102227614: actin, alpha cardiac [K12314]
  102218394: actin, cytoplasmic 2 [K05692]
  actb2 (102222885): actin, cytoplasmic 1 [K05692]
  102228942: troponin C, slow skeletal and cardiac muscles-like [K05865]
  tnnc1a (102236084): troponin C, slow skeletal and cardiac muscles isoform X2 [K05865]
  102233471: troponin I, slow skeletal muscle-like [K10371]
  102229076: troponin I, slow skeletal muscle-like [K10371]
  tnni1d (102237966): troponin I, slow skeletal muscle-like [K10371]
  102233211: troponin I, slow skeletal muscle-like [K10371]
  tnni1a (102230737): troponin I, slow skeletal muscle-like [K10371]
  102232786: troponin I, slow skeletal muscle-like isoform X1 [K10371]
  102233987: troponin I, slow skeletal muscle-like [K10371]
  102237870: troponin T, slow skeletal muscle-like isoform X1 [K10372]
  tnnt1 (102228327): troponin T, slow skeletal muscle isoform X2 [K10372]
  tnnc2.1 (102220172): troponin C, skeletal muscle [K12042]
  tnnc2.2 (102220434): troponin C, skeletal muscle-like [K12042]
  102231808: troponin I, fast skeletal muscle-like isoform X1 [K12043]
  102237572: troponin I, fast skeletal muscle-like [K12043]
  102225943: troponin I, fast skeletal muscle-like [K12043]
  102226204: troponin I, fast skeletal muscle-like [K12043]
  102227660: troponin I, fast skeletal muscle-like [K12043]
  tnnt3a (102222819): troponin T, fast skeletal muscle isoforms-like isoform X2 [K12046]
  102229637: troponin T, fast skeletal muscle isoforms-like isoform X1 [K12046]
  tnnt2d (102234247): troponin T, cardiac muscle isoforms-like [K12045]
  tnnt2a (102231446): troponin T, cardiac muscle isoforms [K12045]
  tnnt2e (102234348): troponin T, cardiac muscle isoforms-like isoform X1 [K12045]
  tnnt2b (102223124): troponin T, cardiac muscle isoforms-like isoform X1 [K12045]
  tpm1 (102230712): tropomyosin alpha-1 chain isoform X2 [K10373]
  102217146: tropomyosin alpha-1 chain-like isoform X2 [K10373]
  tpm2 (102218310): tropomyosin beta chain [K10374]
  102237830: tropomyosin alpha-4 chain-like isoform X1 [K09290]
  tpm3 (102232298): tropomyosin alpha-3 chain [K09290]
  tpm4a (102224849): tropomyosin alpha-4 chain isoform X2 [K10375]
  tpm4b (102218802): tropomyosin alpha-3 chain-like isoform X3 [K10375]
